Organism: Cardamine hirsuta
Source: MapMan bin assignment (PLAZA 5.0)

Genes assigned to this bin (1):
- CARHR119470

MapMan bin: RNA processing > mRNA silencing > miRNA pathway > DCL1-HYL1 miRNA biogenesis complex > component SERRATE
Identifier: 16.9.2.1.3
Parent bin: RNA processing > mRNA silencing > miRNA pathway > DCL1-HYL1 miRNA biogenesis complex
